Polypeptide chain elongation in Saccharopolyspora phatthalungensis

Class: Protein biosynthesis. Proteins placed by automatic annotation (unreviewed entries).

Other members. Genes: efp (BJ970_000301, A0A840PYC2)
